PLS3: predicted functional interactions
Reactome functional interaction network. Organism: Homo sapiens.

- PLS3 has a predicted functional interaction (classifier score) with TAGLN2 (0.91).